Organism: Longispora fulva. Proteins placed by automatic annotation (unreviewed entries).

Member: coproporphyrinogen III oxidase (coproporphyrin-forming) (EC 1.3.3.15). Genes: IW245_004187 (A0A8J7GJY7)
  coproporphyrinogen III + 3 O2 = coproporphyrin III + 3 H2O2 [RHEA:43436]
Member: coproporphyrin ferrochelatase (EC 4.99.1.9). Genes: cpfC (IW245_007571, A0A8J7KZN4)
  Fe-coproporphyrin III + 2 H(+) = coproporphyrin III + Fe(2+) [RHEA:49572]

Pathway: protoheme biosynthesis (porphyrin-containing compound metabolism) in Longispora fulva.
